D-glycero-D-manno-heptose 7-phosphate biosynthesis in Hymenobacter lapidiphilus

Class: Carbohydrate biosynthesis. Proteins placed by automatic annotation (unreviewed entries).

Sub-pathway: D-glycero-alpha-D-manno-heptose 7-phosphate and D-glycero-beta-D-manno-heptose 7-phosphate from sedoheptulose 7-phosphate
Step 1 of 1: D-sedoheptulose-7-phosphate isomerase (EC 5.3.1.28). Genes: lpcA (HW554_19025, A0A7Y7PSN5)
  2 D-sedoheptulose 7-phosphate = D-glycero-alpha-D-manno-heptose 7-phosphate + D-glycero-beta-D-manno-heptose 7-phosphate [RHEA:27489]
